Organism: Bowdeniella nasicola. Proteins placed by automatic annotation (unreviewed entries).

Sub-pathway: XMP from IMP
Step 1 of 1: IMP dehydrogenase (EC 1.1.1.205). Genes: guaB (SAMN02910418_00980, A0A1H3YTI9)
  IMP + NAD(+) + H2O = XMP + NADH + H(+) [RHEA:11708]

Pathway: XMP biosynthesis via de novo pathway (purine metabolism) in Bowdeniella nasicola.
